Pathway: Sulfur relay system - Gordonia sihwensis
KEGG pathway gsi04122
Organism: Gordonia sihwensis (Prokaryotes > Bacteria > Actinomycetota > Gordonia)
Derived from the reference map by orthology, which does not show that the pathway is active here.
Class: Genetic Information Processing > Folding, sorting and degradation

Interactions and regulation (reference wiring, genes placed by orthology)
  P5P27_13520 [iscS] activates P5P27_05480 [TST]/P5P27_15480 [TST]/P5P27_16925 [TST].
  P5P27_15015 [moaD] binds moeZ.
  P5P27_15015 [moaD] activates P5P27_15025 [MOCS2B].
  P5P27_13520 [iscS] activates moeZ.

Genes
  P5P27_13520: cysteine desulfurase family protein [K04487; EC 2.8.1.7]
  P5P27_05480: sulfurtransferase [K01011; EC 2.8.1.1, 2.8.1.2]
  P5P27_15480: sulfurtransferase [K01011; EC 2.8.1.1, 2.8.1.2]
  P5P27_16925: sulfurtransferase [K01011; EC 2.8.1.1, 2.8.1.2]
  mnmA (P5P27_13515): tRNA 2-thiouridine(34) synthase MnmA [K00566; EC 2.8.1.13]
  P5P27_15025: molybdenum cofactor biosynthesis protein MoaE [K03635; EC 2.8.1.12]
  moaA (P5P27_15020): GTP 3',8-cyclase MoaA [K03639; EC 4.1.99.22]
  P5P27_15015: MoaD/ThiS family protein [K03636]
  moeZ (P5P27_14555): adenylyltransferase/sulfurtransferase MoeZ [K21147; EC 2.7.7.80, 2.7.7.-, 2.8.1.11, 2.8.1.-]
  moaC (P5P27_15000): cyclic pyranopterin monophosphate synthase MoaC [K03637; EC 4.6.1.17]
  thiS (P5P27_00700): sulfur carrier protein ThiS [K03154]
